MapMan bin: PS > calvin cycle > rubisco small subunit
Species: Eucalyptus grandis
Database: MapMan bin assignment (MapMan 3, Phytozome 201)
Identifier: 1.3.2
Parent bin: PS > calvin cycle

Genes assigned to this bin (3):
- LOC104433278 (ribulose bisphosphate carboxylase small chain 3B, chloroplastic)
- LOC104422107 (ribulose bisphosphate carboxylase small chain, chloroplastic)
- LOC104435953 (ribulose bisphosphate carboxylase small chain clone 512)
